# Cell division > cytokinesis > cell-plate formation > cell-plate-SNARE assembly protein (SEC11/KEULE)

Organism: Physcomitrium patens
Source: MapMan bin assignment (MapMan store resource 542)

Genes assigned to this bin (2):
- pp3c16_570v3.1
- pp3c17_24130v3.1

Identifier: 13.4.2.4
Parent bin: Cell division > cytokinesis > cell-plate formation
